A KEGG organism pathway
Organism: Pradoshia sp. D12 (Prokaryotes > Bacteria > Bacilli > Pradoshia)
Derived from the reference map by orthology, which does not show that the pathway is active here.

Reaction sequence 1:
1. 3-Phospho-D-glycerate => 3-Phosphonooxypyruvate. 3-Phospho-D-glycerate + NAD+ <=> 3-Phosphonooxypyruvate + NADH + H+ (R01513, EC 1.1.1.95). Catalysed by D-3-phosphoglycerate dehydrogenase / 2-oxoglutarate reductase: F7984_11660.
2. 3-Phosphonooxypyruvate => O-Phospho-L-serine. O-Phospho-L-serine + 2-Oxoglutarate <=> 3-Phosphonooxypyruvate + L-Glutamate (R04173, EC 2.6.1.52). Catalysed by phosphoserine aminotransferase: serC (F7984_04125).
3. O-Phospho-L-serine => L-Serine. O-Phospho-L-serine + H2O <=> L-Serine + Orthophosphate (R00582, EC 3.1.3.3). Catalysed by phosphoserine phosphatase: F7984_05595.

Reaction sequence 2 (genes listed for only part of it):
1. D-Ribulose 5-phosphate + Formaldehyde => D-arabino-Hex-3-ulose 6-phosphate. Reaction R05338. No gene is listed for this step.
2. D-arabino-Hex-3-ulose 6-phosphate => D-Fructose 6-phosphate. Reaction R05339. No gene is listed for this step.
3. D-Fructose 6-phosphate => D-Fructose 1,6-bisphosphate. ATP + D-Fructose 6-phosphate <=> ADP + D-Fructose 1,6-bisphosphate (R00756, EC 2.7.1.11). Catalysed by 6-phosphofructokinase 1: pfkA (F7984_15175).
4. D-Fructose 1,6-bisphosphate <=> D-Glyceraldehyde 3-phosphate. D-Fructose 1,6-bisphosphate <=> Glycerone phosphate + D-Glyceraldehyde 3-phosphate (R01068, EC 4.1.2.13). Catalysed by fructose-bisphosphate aldolase, class II: F7984_18145.

Further reactions:
* Glycine => L-Serine. 5,10-Methylenetetrahydrofolate + Glycine + H2O <=> Tetrahydrofolate + L-Serine (R00945, EC 2.1.2.1). Catalysed by glycine hydroxymethyltransferase: F7984_18065.
* 2-Phospho-D-glycerate <=> Phosphoenolpyruvate. 2-Phospho-D-glycerate <=> Phosphoenolpyruvate + H2O (R00658, EC 4.2.1.11). Catalysed by enolase 1/2/3: F7984_16990.
* Phosphoenolpyruvate => Oxaloacetate. Orthophosphate + Oxaloacetate <=> H2O + Phosphoenolpyruvate + CO2 (R00345, EC 4.1.1.31). Catalysed by phosphoenolpyruvate carboxylase: F7984_07340.
* Oxaloacetate => (S)-Malate. (S)-Malate + NAD+ <=> Oxaloacetate + NADH + H+ (R00342, EC 1.1.1.37). Catalysed by malate dehydrogenase: mdh (F7984_15140).
* Acetate <=> Acetyl phosphate. ATP + Acetate <=> ADP + Acetyl phosphate (R00315, EC 2.7.2.1). Catalysed by acetate kinase: F7984_15280.
* Acetyl phosphate <=> Acetyl-CoA. Acetyl-CoA + Orthophosphate <=> CoA + Acetyl phosphate (R00230, EC 2.3.1.8). Catalysed by phosphate acetyltransferase: pta (F7984_18280).
* Acetate <=> Acetyl-CoA. ATP + Acetate + CoA <=> AMP + Diphosphate + Acetyl-CoA (R00235, EC 6.2.1.1). Catalysed by acetyl-CoA synthetase: F7984_08765, F7984_09390, F7984_15320, acsA (F7984_15395).
* (2R)-O-Phospho-3-sulfolactate => (2R)-3-Sulfolactate. (2R)-O-Phospho-3-sulfolactate + H2O <=> (2R)-3-Sulfolactate + Orthophosphate (R05789, EC 3.1.3.71). Catalysed by 2-phosphosulfolactate phosphatase: F7984_02825.
* (2R)-3-Sulfolactate => 3-Sulfopyruvate. (2R)-3-Sulfolactate + NAD+ <=> 3-Sulfopyruvate + NADH + H+ (R07136, EC 1.1.1.37). Catalysed by malate dehydrogenase: mdh.
* D-Fructose 1,6-bisphosphate => D-Fructose 6-phosphate. D-Fructose 1,6-bisphosphate + H2O <=> D-Fructose 6-phosphate + Orthophosphate (R00762, EC 3.1.3.11). Catalysed by fructose-1,6-bisphosphatase II: glpX (F7984_03895); fructose-1,6-bisphosphatase III: F7984_10070.
* L-Serine => 5,10-Methylenetetrahydromethanopterin. L-Serine + 5,6,7,8-Tetrahydromethanopterin <=> 5,10-Methylenetetrahydromethanopterin + Glycine + H2O (R09099, EC 2.1.2.1). Catalysed by glycine hydroxymethyltransferase: F7984_18065.
* 2-Phospho-D-glycerate <=> 3-Phospho-D-glycerate (R01518, EC 5.4.2.11, 5.4.2.12). Catalysed by 2,3-bisphosphoglycerate-dependent phosphoglycerate mutase: F7984_08030; 2,3-bisphosphoglycerate-independent phosphoglycerate mutase: F7984_16995.
* Acetyl-CoA => Pyruvate. 2 Reduced ferredoxin + Acetyl-CoA + CO2 + 2 H+ <=> 2 Oxidized ferredoxin + Pyruvate + CoA (R01196, EC 1.2.7.1). Catalysed by pyruvate ferredoxin oxidoreductase alpha subunit: F7984_05885; pyruvate ferredoxin oxidoreductase gamma subunit: F7984_05880.
* Coenzyme F420 => Reduced coenzyme F420. Coenzyme F420 + Hydrogen <=> Reduced coenzyme F420 (R03025, EC 1.12.98.1). Catalysed by coenzyme F420 hydrogenase subunit beta: F7984_17650.
* S-(Hydroxymethyl)glutathione => S-Formylglutathione. S-(Hydroxymethyl)glutathione + NAD+ <=> S-Formylglutathione + NADH + H+ (R06983, EC 1.1.1.284). Catalysed by S-(hydroxymethyl)glutathione dehydrogenase / alcohol dehydrogenase: F7984_03005.

Compounds on the reference map, across all species:
CO2; Pyruvate; Acetyl-CoA; Acetate; Oxaloacetate; Glycine; Glyoxylate; Formate; L-Serine; Formaldehyde; Phosphoenolpyruvate; L-Tyrosine; D-Fructose 6-phosphate; Tetrahydrofolate; Glycerone phosphate; D-Glyceraldehyde 3-phosphate; Methanol; 5,10-Methylenetetrahydrofolate; (S)-Malate; Hydroxypyruvate; Glycerone; 3-Phospho-D-glycerate; D-Ribulose 5-phosphate; Methylamine; Acetyl phosphate; D-Xylulose 5-phosphate; CO; D-Glycerate; 2-Oxoadipate; D-Fructose 1,6-bisphosphate; Tyramine; Dimethylamine; Trimethylamine; Sulfoacetaldehyde; 2-Phospho-D-glycerate; Methanofuran; Coenzyme F420; Formylmethanofuran; O-Phospho-L-serine; S-Formylglutathione; N-Methyl-L-glutamate; Reduced coenzyme F420; Trimethylamine N-oxide; 5,6,7,8-Tetrahydromethanopterin; 5-Formyl-5,6,7,8-tetrahydromethanopterin; Methane; 3-Phosphonooxypyruvate; Coenzyme M; 2-(Methylthio)ethanesulfonate; 5,10-Methenyltetrahydromethanopterin; L-Malyl-CoA; 5,10-Methylenetetrahydromethanopterin; 5-Methyl-5,6,7,8-tetrahydromethanopterin; Coenzyme B; 5-Amino-6-(1-D-ribitylamino)uracil; Coenzyme M 7-mercaptoheptanoylthreonine-phosphate heterodisulfide; 3-Sulfopyruvate; D-arabino-Hex-3-ulose 6-phosphate; (2R)-O-Phospho-3-sulfolactate; (2R)-3-Sulfolactate; S-(Hydroxymethyl)glutathione; (R)-(Homo)2-citrate; 2-Oxopimelate; 2-Oxosuberate; 7-Oxoheptanoic acid; 7-Mercaptoheptanoic acid; 7-Mercaptoheptanoylthreonine; (-)-threo-Iso(homo)2-citrate; (R)-(Homo)3-citrate; (-)-threo-Iso(homo)3-citrate; 5-Methyl-H4SPT; Tetrahydrosarcinapterin; Coenzyme F420-3; Coenzyme F420-1; Coenzyme F420-0; 7,8-Didemethyl-8-hydroxy-5-deazariboflavin; (2S)-Lactyl-2-diphospho-5'-guanosine; (2S)-2-Phospholactate; cis-(Homo)2-aconitate; cis-(Homo)3-aconitate; gamma-Glutamyltyramine; (5-Formylfuran-3-yl)methyl phosphate; [5-(Aminomethyl)furan-3-yl]methyl phosphate; [5-(Aminomethyl)furan-3-yl]methyl diphosphate; (4-{4-[2-(gamma-L-Glutamylamino)ethyl]phenoxymethyl}furan-2-yl)methanamine; 5-Amino-5-(4-hydroxybenzyl)-6-(D-ribitylimino)-5,6-dihydrouracil; Dehydro coenzyme F420-0; Enolpyruvoyl-2-diphospho-5'-guanosine

Name of this pathway: Methane metabolism - Pradoshia sp. D12
KEGG pathway prd00680
Class: Metabolism > Energy metabolism

Methane is metabolized principally by methanotrophs and methanogens in the global carbon cycle. Methanotrophs consume methane as the only source of carbon, while methanogens produce methane as a metabolic byproduct. Methylotrophs, which are microorganisms that can obtain energy for growth by oxidizing one-carbon compounds, such as methanol and methane, are situated between methanotrophs and methanogens. Methanogens can obtain energy for growth by converting a limited number of substrates to methane under anaerobic conditions. Three types of methanogenic pathways are known: CO2 to methane, methanol to methane, and acetate to methane. Methanogens use 2-mercaptoethanesulfonate (CoM; coenzyme M) as the terminal methyl carrier in methanogenesis and have four enzymes for CoM biosynthesis. Coenzyme B-Coenzyme M heterodisulfide reductase (Hdr), requiring for the final reaction steps of methanogenic pathway, is divided into two types: cytoplasmic HdrABC in most methanogens and membrane-bound HdrED in Methanosarcina species. In methanotrophs and methyltrophs methane is oxidized to form formaldehyde, which is at the diverging point for further oxidation to CO2 for energy source and assimilation for biosynthesis. There are three pathways that convert formaldehyde to C2 or C3 compounds: serine pathway, ribulose monophosphate pathway, and xylulose monophosphate pathway. The first two pathways are found in prokaryotes and the third is found in yeast. As a special case of methylotrophs, various amines can be used as carbon sources in trimethylamine metabolism.

Modules complete in this genome:
* Serine biosynthesis, glycerate-3P => serine (M00020)

Related pathways:
* Glycolysis / Gluconeogenesis; Pentose phosphate pathway; Glycine, serine and threonine metabolism; Lysine biosynthesis; Glyoxylate and dicarboxylate metabolism; Other carbon fixation pathways; Riboflavin metabolism; Folate biosynthesis; Nitrogen metabolism; Sulfur metabolism
